Vitamins and Cofactor Biosynthesis in Desulfovibrio desulfuricans ND132
Subsystem of EMBL GEMs Desulfovibrio desulfuricans ND132, a genome-scale metabolic model of Desulfovibrio desulfuricans ND132. It holds 9 reactions and 8 genes.
The model file names no subsystems; reactions are grouped by the subsystem or pathway that their identifiers have in BiGG, VMH, KEGG or MetaCyc, so a group may be only a fragment of its pathway.

1. Futalosine synthase
   Chorismate + H+ + IMP + Phosphoenolpyruvate => CO2 + 2 Phosphate + Pyruvate + Futalosine  (cytosol)
   Genes: WP_014324056.1

2. Futalosine hydrolase, EC 3.2.2.26
   H2O + Futalosine => Hypoxanthine + De-hypoxanthine futalosine  (cytosol)
   Genes: WP_014322397.1

3. Dehypoxanthinylfutalosine cyclase
   2 S-Adenosyl-L-methionine + 2 Flavodoxin reduced + De-hypoxanthine futalosine => 2 5'-Deoxyadenosine + 2 Flavodoxin semi oxidized + 2 L-Methionine + Cyclic de-hypoxanthine futalosine  (cytosol)
   Genes: WP_014324057.1 or WP_014324058.1

4. 1,4-dihydroxy-6-naphthoate synthase
   Cyclic de-hypoxanthine futalosine => 1,4-Dihydroxy-2-naphthoate + D-Glyceraldehyde  (cytosol)
   Genes: WP_014324060.1

5. Hydroxymethylpyrimidine kinase (CTP)
   4-Amino-5-hydroxymethyl-2-methylpyrimidine + CTP => 4-Amino-2-methyl-5-phosphomethylpyrimidine + CDP + H+  (cytosol)
   Genes: WP_014320891.1

6. Hydroxymethylpyrimidine kinase (UTP)
   4-Amino-5-hydroxymethyl-2-methylpyrimidine + UTP => 4-Amino-2-methyl-5-phosphomethylpyrimidine + H+ + UDP  (cytosol)
   Genes: WP_014320891.1

7. Hydroxymethylpyrimidine kinase (GTP)
   4-Amino-5-hydroxymethyl-2-methylpyrimidine + GTP => 4-Amino-2-methyl-5-phosphomethylpyrimidine + GDP + H+  (cytosol)
   Genes: WP_014320891.1

8. 2C-methyl-D-erythritol 2,4 cyclodiphosphate dehydratase
   2-C-methyl-D-erythritol 2,4-cyclodiphosphate + H+ + Ferredoxin (reduced form 4:2) => 1-hydroxy-2-methyl-2-(E)-butenyl 4-diphosphate + H2O + Ferredoxin (oxidized form 4:2)  (cytosol)
   Genes: WP_014323629.1

9. Phosphopantothenate-cysteine ligase, EC 6.3.2.5
   D-4'-Phosphopantothenate + CTP + L-Cysteine => N-((R)-4-Phosphopantothenoyl)-L-cysteine + CDP + H+ + Phosphate  (cytosol)
   Genes: WP_014322903.1

Genes: WP_014324060.1, WP_014324057.1, WP_014324058.1, WP_014322397.1, WP_014324056.1, WP_014320891.1, WP_014323629.1, WP_014322903.1